Pathway: Phosphotransferase system (PTS) - Sporomusa sphaeroides
KEGG pathway ssph02060
Organism: Sporomusa sphaeroides (Prokaryotes > Bacteria > other Bacillota > Sporomusa)
Projected from a reference pathway through KEGG orthologs, so not all of it need apply to this organism.
Class: Environmental Information Processing > Membrane transport

Interactions and regulation (reference wiring, genes placed by orthology)
  Key: -> activation, -| inhibition, => induced expression, =| repressed expression, --- binding, -+- dissociation, ..> indirect effect, -/- lost interaction, ... state change.
  ptsI -> ptsH (phosphorylation)

Genes
  ptsI (SPSPH_046020): (GenBank) Phosphoenolpyruvate-protein phosphotransferase [K08483; EC 2.7.3.9]
  ptsH (SPSPH_046030): (GenBank) Phosphocarrier protein HPr [K02784]
